Two-component system - Actinomyces marmotae
KEGG pathway amam02020
Organism: Actinomyces marmotae (Prokaryotes > Bacteria > Actinomycetota > Actinomyces)
The steps and any description are KEGG's general ones. This genome's genes are matched to them by orthology.
Class: Environmental Information Processing > Signal transduction

[Interactions and regulation (reference wiring, genes placed by orthology)]
HPC72_03725 [desK] activates HPC72_03720 [desR] by phosphorylation.
CO is linked to HPC72_06490 [devS] (relation type not given).
HPC72_06490 [devS] activates HPC72_06495 [devR] by phosphorylation.
Nitric oxide is linked to HPC72_06490 [devS] (relation type not given).
HPC72_02080 [mtrB] activates HPC72_02075 [mtrA] by phosphorylation.
HPC72_02075 [mtrA] induces expression of dnaA.
HPC72_09420 [vanSAc] activates HPC72_09415 [vanRAc] by phosphorylation.

[Genes]
HPC72_01605: PDZ domain-containing protein [K08372; EC 3.4.21.-]
HPC72_02080: HAMP domain-containing histidine kinase [K07654; EC 2.7.13.3]
HPC72_02075: response regulator transcription factor [K07670]
dnaA (HPC72_00005): chromosomal replication initiator protein DnaA [K02313]
HPC72_09420: HAMP domain-containing histidine kinase [K18351; EC 2.7.13.3]
HPC72_09415: response regulator transcription factor [K18352]
HPC72_07250: NAD-dependent malic enzyme [K00027; EC 1.1.1.38]
HPC72_02210: nitrate reductase subunit alpha [K00370; EC 1.7.5.1, 1.7.99.-]
narH (HPC72_02205): nitrate reductase subunit beta [K00371; EC 1.7.5.1, 1.7.99.-]
narI (HPC72_02195): respiratory nitrate reductase subunit gamma [K00374; EC 1.7.5.1, 1.7.99.-]
narJ (HPC72_02200): nitrate reductase molybdenum cofactor assembly chaperone [K00373]
HPC72_03725: two-component sensor histidine kinase [K07778; EC 2.7.13.3]
HPC72_03720: response regulator transcription factor [K07693]
HPC72_06490: GAF domain-containing protein [K07682; EC 2.7.13.3]
HPC72_06495: response regulator transcription factor [K07695]
HPC72_00790: TadA family conjugal transfer-associated ATPase [K02283; EC 7.4.2.8]
HPC72_03180: type II secretion system protein F [K12510]
HPC72_00795: hypothetical protein [K12510]
HPC72_03185: type II secretion system F family protein [K12511]
glnA (HPC72_05775): type I glutamate--ammonia ligase [K01915; EC 6.3.1.2]
glnA (HPC72_05805): type I glutamate--ammonia ligase [K01915; EC 6.3.1.2]
HPC72_00745: Crp/Fnr family transcriptional regulator [K10914]
HPC72_06470: cytochrome ubiquinol oxidase subunit I [K00425; EC 7.1.1.7]
cydB (HPC72_06475): cytochrome d ubiquinol oxidase subunit II [K00426; EC 7.1.1.7]
HPC72_09535: low molecular weight phosphotyrosine protein phosphatase [K25307; EC 3.1.3.48]
wecB (HPC72_04185): UDP-N-acetylglucosamine 2-epimerase (non-hydrolyzing) [K01791; EC 5.1.3.14]
wecC (HPC72_07160): UDP-N-acetyl-D-mannosamine dehydrogenase [K02472; EC 1.1.1.336]
